Organism: Aequorivita lipolytica. Proteins placed by automatic annotation (unreviewed entries).

Sub-pathway: L-serine from 3-phospho-D-glycerate
Step 2 of 3: phosphoserine transaminase (EC 2.6.1.52). Genes: serC (ESV24_09175, A0A5C6YPB3)
  O-phospho-L-serine + 2-oxoglutarate = 3-phosphooxypyruvate + L-glutamate [RHEA:14329]
  4-(phosphooxy)-L-threonine + 2-oxoglutarate = (R)-3-hydroxy-2-oxo-4-phosphooxybutanoate + L-glutamate [RHEA:16573]

Pathway: L-serine biosynthesis (amino-acid biosynthesis) in Aequorivita lipolytica.
